EMBL GEMs Erysipelothrix larvae LV19: Galactose metabolism
Organism: Erysipelothrix larvae LV19
5 reactions and 2 genes.
The model file names no subsystems; reactions are grouped by the subsystem or pathway that their identifiers have in BiGG, VMH, KEGG or MetaCyc, so a group may be only a fragment of its pathway.

1. 6-phospho-beta-galactosidase
   H2O + Lactose-6-phosphate → D-Glucose + D-Galactose 6-phosphate  (cytosol)
   Genes: WP_067634598.1

2. Galactose-6-phosphate isomerase
   D-Galactose 6-phosphate ⇌ D-Tagatose 6-phosphate  (cytosol)

3. Galactose 1 phosphate uridylyltransferase, EC 2.7.7.64
   Alpha-D-Galactose 1-phosphate + H+ + UTP ⇌ Diphosphate + UDPgalactose  (cytosol)

4. Beta-glucuronidase (tryptophanyl)
   H2O + Tryptophanyl-beta-D-glucuronide → D-Glucuronate + H+ + L-Tryptophan  (cytosol)
   Genes: WP_067631503.1

5. Glucuronosyltransferase (tryptophanyl)
   L-Tryptophan + UDP-D-glucuronate ⇌ UDP + Tryptophanyl-beta-D-glucuronide  (cytosol)

Genes: WP_067634598.1, WP_067631503.1